# Nutrient uptake > metal homeostasis > iron > regulation > bHLH-IVa-class iron homeostasis regulator

Organism: Schrenkiella parvula
Source: MapMan bin assignment (PLAZA 5.0)

Genes assigned to this bin (6):
Sp3g27680, Sp4g01740, Sp4g01750, Sp4g01760, Sp4g28550, Sp7g35490

Identifier: 25.4.2.1.7
Parent bin: Nutrient uptake > metal homeostasis > iron > regulation
